MapMan bin: Secondary metabolism > phenolics > p-coumaroyl-CoA biosynthesis > cinnamate 4-hydroxylase (C4H)
Species: Utricularia gibba
Database: MapMan bin assignment (PLAZA 5.0)
Identifier: 9.2.1.2
Parent bin: Secondary metabolism > phenolics > p-coumaroyl-CoA biosynthesis

Genes assigned to this bin (2):
- unitig_60.g25713
- unitig_747.g21445
